One subsystem of AGORA2 Weissella confusa LBAE C39 2, a genome-scale metabolic model of Weissella confusa LBAE C39 2, version 2.01: 5 reactions.

1. Cobinamide adenyltransferase, EC 2.5.1.17
   ATP + Cobinamide + H+ ⇌ Adenosyl cobinamide + triphosphate(5-)  (cytosol)

2. Adenosyl cobinamide kinase, EC 2.7.1.156
   Adenosyl cobinamide + ATP → Adenosyl cobinamide phosphate + ADP + H+  (cytosol)

3. Adenosyl cobinamide phosphate guanyltransferase, EC 2.7.1.156
   Adenosyl cobinamide phosphate + GTP + H+ → Adenosine-GDP-cobinamide + Diphosphate  (cytosol)

4. Adenosylcobalamin 5-phosphate synthase, EC 3.1.3.73
   Adenosine-GDP-cobinamide + N1-(alpha-D-ribosyl)-5,6-dimethylbenzimidazole → Adenosylcobalamin + GMP + H+  (cytosol)

5. alpha-ribazole 5-phosphate phosphatase, EC 3.1.3.-
   N1-(5-Phospho-alpha-D-ribosyl)-5,6-dimethylbenzimidazole + H2O → phosphate + N1-(alpha-D-ribosyl)-5,6-dimethylbenzimidazole  (cytosol)

Subsystem: Vitamin B12 metabolism